Protoheme biosynthesis in Candidatus Desulfofervidus auxilii

Class: Porphyrin-containing compound metabolism. Proteins placed by automatic annotation (unreviewed entries).

Member: siroheme decarboxylase (EC 4.1.1.111). Genes: HS1_001194 (A0A7U4TI95), HS1_001751 (A0A7U4TIP3)
  siroheme + 2 H(+) = 12,18-didecarboxysiroheme + 2 CO2 [RHEA:19093]
